# Tryptophan metabolism - Pseudomonas lurida
KEGG pathway pfx00380
Organism: Pseudomonas lurida (Prokaryotes > Bacteria > other Gammaproteobacteria > Pseudomonas)
Projected from a reference pathway through KEGG orthologs, so not all of it need apply to this organism.
Class: Metabolism > Amino acid metabolism

Reactions:
  L-Tryptophan => L-Formylkynurenine. L-Tryptophan + Oxygen <=> L-Formylkynurenine (R00678, EC 1.13.11.11). Catalysed by tryptophan 2,3-dioxygenase: A7318_21340.
  L-Formylkynurenine => L-Kynurenine. L-Formylkynurenine + H2O <=> Formate + L-Kynurenine (R01959, EC 3.5.1.9). Catalysed by arylformamidase: A7318_21335.
  3-Hydroxy-L-kynurenine => 3-Hydroxyanthranilate. 3-Hydroxy-L-kynurenine + H2O <=> 3-Hydroxyanthranilate + L-Alanine (R02668, EC 3.7.1.3). Catalysed by kynureninase: A7318_21395.
  3-Hydroxyanthranilate => Cinnavalininate. 2 3-Hydroxyanthranilate + 4 Oxygen <=> Cinnavalininate + 2 Superoxide + 2 Hydrogen peroxide + 2 H+ (R02670, EC 1.11.1.6). Catalysed by catalase: A7318_16780, A7318_23340, A7318_23670, A7318_27745.
  (Indol-3-yl)acetamide => Indole-3-acetate. (Indol-3-yl)acetamide + H2O <=> Indole-3-acetate + Ammonia (R03096, EC 3.5.1.4). Catalysed by amidase: A7318_06140, amiE (A7318_10490), A7318_12150, A7318_17645, A7318_20735.
  3-Indoleacetonitrile => Indole-3-acetate. 3-Indoleacetonitrile + 2 H2O <=> Indole-3-acetate + Ammonia (R03093, EC 3.5.5.1). Catalysed by nitrilase: A7318_10980.
  3-Indoleacetonitrile => (Indol-3-yl)acetamide. (Indol-3-yl)acetamide <=> 3-Indoleacetonitrile + H2O (R04020, EC 4.2.1.84). Catalysed by nitrile hydratase subunit alpha: A7318_17640; nitrile hydratase subunit beta: A7318_17635.
  L-Formylkynurenine => Formylanthranilate. L-Formylkynurenine + H2O <=> Formylanthranilate + L-Alanine (R03936, EC 3.7.1.3). Catalysed by kynureninase: A7318_21395.
  Formylanthranilate => Anthranilate. Formylanthranilate + H2O <=> Formate + Anthranilate (R00988, EC 3.5.1.9). Catalysed by arylformamidase: A7318_21335.
  L-Kynurenine => Anthranilate. L-Kynurenine + H2O <=> Anthranilate + L-Alanine (R00987, EC 3.7.1.3). Catalysed by kynureninase: A7318_21395.
  3-Hydroxykynurenamine => 4,8-Dihydroxyquinoline. 3-Hydroxykynurenamine + Oxygen <=> 4,8-Dihydroxyquinoline + Ammonia + Hydrogen peroxide (R04907, EC 1.4.3.4). Catalysed by monoamine oxidase: A7318_17255.
  2-Oxoadipate => Glutaryl-CoA. 2-Oxoadipate + CoA + NAD+ <=> Glutaryl-CoA + CO2 + NADH + H+ (R01933, EC 1.2.1.-). Catalysed by dihydrolipoyl dehydrogenase: A7318_08085, A7318_16955; 2-oxoglutarate dehydrogenase E2 component (dihydrolipoamide succinyltransferase): A7318_08080.
  Glutaryl-CoA => Crotonoyl-CoA. Glutaryl-CoA + Electron-transferring flavoprotein <=> Crotonoyl-CoA + Reduced electron-transferring flavoprotein + CO2 (R02488, EC 1.3.8.6). Catalysed by glutaryl-CoA dehydrogenase: A7318_27955.
  Crotonoyl-CoA => (S)-3-Hydroxybutanoyl-CoA. (S)-3-Hydroxybutanoyl-CoA <=> Crotonoyl-CoA + H2O (R03026, EC 4.2.1.17). Catalysed by enoyl-CoA hydratase: A7318_13320; 3-hydroxyacyl-CoA dehydrogenase / enoyl-CoA hydratase / 3-hydroxybutyryl-CoA epimerase: A7318_20155; 3-hydroxyacyl-CoA dehydrogenase / enoyl-CoA hydratase / 3-hydroxybutyryl-CoA epimerase / enoyl-CoA isomerase: A7318_06920.
  (S)-3-Hydroxybutanoyl-CoA => Acetoacetyl-CoA. (S)-3-Hydroxybutanoyl-CoA + NAD+ <=> Acetoacetyl-CoA + NADH + H+ (R01975, EC 1.1.1.35). Catalysed by 3-hydroxyacyl-CoA dehydrogenase / enoyl-CoA hydratase / 3-hydroxybutyryl-CoA epimerase: A7318_20155; 3-hydroxyacyl-CoA dehydrogenase / enoyl-CoA hydratase / 3-hydroxybutyryl-CoA epimerase / enoyl-CoA isomerase: A7318_06920.
  Acetoacetyl-CoA => Acetyl-CoA. 2 Acetyl-CoA <=> CoA + Acetoacetyl-CoA (R00238, EC 2.3.1.9). Catalysed by acetyl-CoA C-acetyltransferase: A7318_01790, A7318_09590, A7318_13310, A7318_14585, A7318_20160.
  5-Hydroxy-N-formylkynurenine => 5-Hydroxykynurenine. 5-Hydroxy-N-formylkynurenine + H2O <=> 5-Hydroxykynurenine + Formate (R04911, EC 3.5.1.9). Catalysed by arylformamidase: A7318_21335.
  5-Hydroxykynurenamine => 4,6-Dihydroxyquinoline. 5-Hydroxykynurenamine + H2O + Oxygen <=> 4,6-Dihydroxyquinoline + Ammonia + Hydrogen peroxide + H2O (R04908, EC 1.4.3.4). Catalysed by monoamine oxidase: A7318_17255.
  Serotonin => 5-Hydroxyindoleacetaldehyde. Serotonin + H2O + Oxygen <=> 5-Hydroxyindoleacetaldehyde + Ammonia + Hydrogen peroxide (R02908, EC 1.4.3.4). Catalysed by monoamine oxidase: A7318_17255.
  Tryptamine => Indole-3-acetaldehyde. Tryptamine + H2O + Oxygen <=> Indole-3-acetaldehyde + Ammonia + Hydrogen peroxide (R02173, EC 1.4.3.4). Catalysed by monoamine oxidase: A7318_17255.
